Organism: Glycine max
Source: MapMan bin assignment (PLAZA 5.0)

Centromeric cohesion protection factor (2):
LOC100798738, LOC100806971

Centromeric cohesion protection factor (4):
- LOC100778812 (SHUGOSHIN 2)
- LOC102665348 (shugoshin-1)
- LOC100800445 (SHUGOSHIN 1)
- LOC100801538 (shugoshin-1)

Separase (2):
LOC100791010 LOC100805306

MapMan bin: Cell cycle organisation > mitosis and meiosis > sister chromatid separation > cohesin dissociation
Identifier: 13.3.4.4
Parent bin: Cell cycle organisation > mitosis and meiosis > sister chromatid separation
Child terms with annotated genes: Cell cycle organisation > mitosis and meiosis > sister chromatid separation > cohesin dissociation > centromeric cohesion protection factor (PANS1) (2); Cell cycle organisation > mitosis and meiosis > sister chromatid separation > cohesin dissociation > centromeric cohesion protection factor (SGO) (4); Cell cycle organisation > mitosis and meiosis > sister chromatid separation > cohesin dissociation > separase (ESP1) (2)
